L-tryptophan biosynthesis in Chamaesiphon polymorphus CCALA 037

Class: Amino-acid biosynthesis. Proteins placed by automatic annotation (unreviewed entries).

Sub-pathway: L-tryptophan from chorismate
Step 2 of 5: anthranilate phosphoribosyltransferase (EC 2.4.2.18). Genes: trpD (C7B77_03290, A0A2T1GLN9)
  N-(5-phospho-beta-D-ribosyl)anthranilate + diphosphate = 5-phospho-alpha-D-ribose 1-diphosphate + anthranilate [RHEA:11768]
Step 3 of 5: phosphoribosylanthranilate isomerase (EC 5.3.1.24). Genes: trpF (C7B77_04300, A0A2T1GL19)
  N-(5-phospho-beta-D-ribosyl)anthranilate = 1-(2-carboxyphenylamino)-1-deoxy-D-ribulose 5-phosphate [RHEA:21540]
Step 4 of 5: indole-3-glycerol-phosphate synthase (EC 4.1.1.48). Genes: C7B77_25425 (A0A2T1FIY2)
  1-(2-carboxyphenylamino)-1-deoxy-D-ribulose 5-phosphate + H(+) = (1S,2R)-1-C-(indol-3-yl)glycerol 3-phosphate + CO2 + H2O [RHEA:23476]
Step 5 of 5: tryptophan synthase (EC 4.2.1.20). Genes: trpA (C7B77_15115, A0A2T1GDG5), trpB (C7B77_02665, A0A2T1GM75)
  (1S,2R)-1-C-(indol-3-yl)glycerol 3-phosphate + L-serine = D-glyceraldehyde 3-phosphate + L-tryptophan + H2O [RHEA:10532]
